Glycolysis in Mesonia phycicola

Class: Carbohydrate degradation. Proteins placed by automatic annotation (unreviewed entries).

Sub-pathway: D-glyceraldehyde 3-phosphate and glycerone phosphate from D-glucose
Step 2 of 4: glucose-6-phosphate isomerase (EC 5.3.1.9). Genes: pgi (SAMN04488096_104169, A0A1M6DU37)
  alpha-D-glucose 6-phosphate = beta-D-fructose 6-phosphate [RHEA:11816]
Step 3 of 4: 6-phosphofructokinase (EC 2.7.1.11). Genes: pfkA (SAMN04488096_104172, A0A1M6DUI1)
  beta-D-fructose 6-phosphate + ATP = beta-D-fructose 1,6-bisphosphate + ADP + H(+) [RHEA:16109]
Step 4 of 4: fructose-bisphosphate aldolase (EC 4.1.2.13). Genes: SAMN04488096_101291 (A0A1M6AIZ6)
  beta-D-fructose 1,6-bisphosphate = D-glyceraldehyde 3-phosphate + dihydroxyacetone phosphate [RHEA:14729]

Sub-pathway: D-glyceraldehyde 3-phosphate from glycerone phosphate
Step 1 of 1: triose-phosphate isomerase (EC 5.3.1.1). Genes: tpiA (SAMN04488096_107151, A0A1M6G654)
  D-glyceraldehyde 3-phosphate = dihydroxyacetone phosphate [RHEA:18585]

Sub-pathway: pyruvate from D-glyceraldehyde 3-phosphate
Step 2 of 5: phosphoglycerate kinase (EC 2.7.2.3). Genes: pgk (SAMN04488096_103276, A0A1M6D329)
  (2R)-3-phosphoglycerate + ATP = (2R)-3-phospho-glyceroyl phosphate + ADP [RHEA:14801]
Step 3 of 5: phosphoglycerate mutase (2,3-diphosphoglycerate-dependent) (EC 5.4.2.11); phosphoglycerate mutase (2,3-diphosphoglycerate-independent) (EC 5.4.2.12). Genes: gpmI (SAMN04488096_101253, A0A1M6AG33)
  (2R)-2-phosphoglycerate = (2R)-3-phosphoglycerate [RHEA:15901]
Step 4 of 5: phosphopyruvate hydratase (EC 4.2.1.11). Genes: eno (SAMN04488096_101482, A0A1M6AXB2)
  (2R)-2-phosphoglycerate = phosphoenolpyruvate + H2O [RHEA:10164]
Step 5 of 5: pyruvate kinase (EC 2.7.1.40). Genes: SAMN04488096_103196 (A0A1M6CWG5)
  pyruvate + ATP = phosphoenolpyruvate + ADP + H(+) [RHEA:18157]
